Metabolic network bigg_iJN746 of Pseudomonas putida (strain ATCC 47054 / DSM 6125 / CFBP 8728 / NCIMB 11950 / KT2440): one group of reactions.

- Hydroxypyruvate reductase (NADH) (HPYRRx): (R)-glycerate + NAD(+) <=> NADH + H(+) + 3-hydroxypyruvate [cytoplasm]. Genes: PP_0762
- Glycolate oxidase (GLYCTO1): glycolate + O2 => glyoxylate + H2O2 [cytoplasm]. Genes: PP_3747 and PP_3746 and PP_3745
- Phosphogluconate dehydrogenase (GND): NADP(+) + 6-phospho-D-gluconate => NADPH + CO2 + D-ribulose 5-phosphate [cytoplasm]. Genes: PP_4043
- Histidinol dehydrogenase (HISTD): L-histidinol + 2 NAD(+) + H2O => L-histidine + 2 NADH + 3 H(+) [cytoplasm]. Genes: PP_0966
- Tartronate semialdehyde reductase (TRSARr): (R)-glycerate + NAD(+) <=> NADH + H(+) + 2-hydroxy-3-oxopropanoate [cytoplasm]. Genes: PP_4299
- Homoserine dehydrogenase NADH irreversible (HSDxi): NADH + H(+) + L-aspartate 4-semialdehyde <=> NAD(+) + L-homoserine [cytoplasm]. Genes: PP_1470
- 3-isopropylmalate dehydrogenase (IPMD): NADH + (2S)-2-isopropyl-3-oxosuccinate + H(+) <=> NAD(+) + (2R,3S)-3-isopropylmalate [cytoplasm]. Genes: PP_1988
- 2-Oxo-4-methyl-3-carboxypentanoate decarboxylation (OMCDC): (2S)-2-isopropyl-3-oxosuccinate + H(+) => CO2 + 4-methyl-2-oxopentanoate [cytoplasm]
- Erythronate 4-phosphate (4per) dehydrogenase (PERD): NADH + (R)-3-hydroxy-2-oxo-4-phosphooxybutanoate + H(+) <=> 4-phospho-D-erythronate + NAD(+) [cytoplasm]. Genes: PP_2117
- Phosphoglycerate dehydrogenase (PGCD): NADH + H(+) + 3-phosphooxypyruvate <=> NAD(+) + (2R)-3-phosphoglycerate [cytoplasm]. Genes: PP_5155
- Shikimate dehydrogenase (SHK3Dr): NADP(+) + shikimate <=> NADPH + H(+) + 3-dehydroshikimate [cytoplasm]. Genes: PP_3002 or PP_0074
- Ketol-acid reductoisomerase (2-Acetolactate) (KARA2): (2R,3R)-2,3-dihydroxy-3-methylpentanoate + NADP(+) <=> NADPH + H(+) + (S)-2-ethyl-2-hydroxy-3-oxobutanoate [cytoplasm]. Genes: PP_4678
- Quinate dehydrogenase pyrroloquinoline quinone (QUIDH): L-quinate + pyrroloquinoline quinone => H(+) + 3-dehydroquinate + pyrroloquinoline quinol [cytoplasm]. Genes: PP_3569
- 3-oxoacyl-[acyl-carrier-protein] reductase (n-C10:0) (3OAR100): NADP(+) + (R)-3-Hydroxydecanoyl-[acyl-carrier protein] <=> NADPH + 3-Oxodecanoyl-[acyl-carrier protein] [cytoplasm]. Genes: PP_1914
- 3-oxoacyl-[acyl-carrier-protein] reductase (n-C12:0) (3OAR120): NADP(+) + (R)-3-Hydroxydodecanoyl-[acyl-carrier protein] <=> NADPH + 3-Oxododecanoyl-[acyl-carrier protein] [cytoplasm]. Genes: PP_1914
- 3-oxoacyl-[acyl-carrier-protein] reductase (n-C14:0) (3OAR140): NADP(+) + (3R)-3-Hydroxytetradecanoyl-[acyl-carrier protein] <=> NADPH + 3-Oxotetradecanoyl-[acyl-carrier protein] [cytoplasm]. Genes: PP_1914
- 3-oxoacyl-[acyl-carrier-protein] reductase (n-C16:0) (3OAR160): NADP(+) + R-3-hydroxypalmitoyl-[acyl-carrier protein] <=> NADPH + 3-Oxohexadecanoyl-[acyl-carrier protein] [cytoplasm]. Genes: PP_1914
- 3-oxoacyl-[acyl-carrier-protein] reductase (n-C18:0) (3OAR180): NADP(+) + (R)-3-Hydroxyoctadecanoyl-[acyl-carrier protein] <=> NADPH + 3-Oxooctadecanoyl-[acyl-carrier protein] [cytoplasm]. Genes: PP_1914
- 3-oxoacyl-[acyl-carrier-protein] reductase (n-C4:0) (3OAR40): NADP(+) + (3R)-3-Hydroxyacyl-[acyl-carrier protein] <=> NADPH + acetoacetyl-[acp] [cytoplasm]. Genes: PP_1914
- 3-oxoacyl-[acyl-carrier-protein] reductase (n-C6:0) (3OAR60): NADP(+) + (R)-3-Hydroxyhexanoyl-[acyl-carrier protein] <=> NADPH + 3-Oxohexanoyl-[acyl-carrier protein] [cytoplasm]. Genes: PP_1914
- 3-oxoacyl-[acyl-carrier-protein] reductase (n-C8:0) (3OAR80): NADP(+) + (R)-3-Hydroxyoctanoyl-[acyl-carrier protein] <=> NADPH + 3-Oxooctanoyl-[acyl-carrier protein] [cytoplasm]. Genes: PP_1914
- 1-deoxy-D-xylulose reductoisomerase (DXPRIi): NADPH + H(+) + 1-deoxy-D-xylulose 5-phosphate => NADP(+) + 2-C-methyl-D-erythritol 4-phosphate [cytoplasm]. Genes: PP_1597
- Ketol-acid reductoisomerase (2,3-dihydroxy-3-methylbutanoate) (KARA1): (2S)-2-acetolactate + NADPH + H(+) <=> NADP(+) + (2R)-2,3-dihydroxy-3-methylbutanoate [cytoplasm]. Genes: PP_4678
- 3-hydroxyacyl-CoA dehydrogenase (3-oxohexanoyl-CoA) (HACD2i): (3S)-hydroxyhexanoyl-CoA + NAD(+) => 3-oxohexanoyl-CoA + NADH + H(+) [cytoplasm]. Genes: PP_2136 or PP_2214
- 3-hydroxyacyl-CoA dehydrogenase (3-oxododecanoyl-CoA) (HACD5i): (3S)-3-hydroxydodecanoyl-CoA + NAD(+) => NADH + 3-oxododecanoyl-CoA + H(+) [cytoplasm]. Genes: PP_2136 or PP_2214
- 3-hydroxyacyl-CoA dehydrogenase (3-oxotetradecanoyl-CoA) (HACD6i): (3S)-hydroxytetradecanoyl-CoA + NAD(+) => 3-oxotetradecanoyl-CoA + NADH + H(+) [cytoplasm]. Genes: PP_2136 or PP_2214
- 3 hydroxyacyl CoA dehydrogenase 2 Methylacetoacetyl CoA (HACD9): 2-methyl-3-oxobutanoyl-CoA + NADH + H(+) <=> (2S,3S)-3-hydroxy-2-methylbutanoyl-CoA + NAD(+) [cytoplasm]
- IMP dehydrogenase (IMPD): IMP + NAD(+) + H2O => XMP + NADH + H(+) [cytoplasm]. Genes: PP_1031
- 3R 3 Hydroxyacyl CoANADP oxidoreductase (RHACOAR100): 3-oxodecanoyl-CoA + NADPH <=> NADP(+) + (R)-Hydroxydecanoyl-CoA [cytoplasm]. Genes: PP_1914
- 3R 3 Hydroxyacyl CoANADP oxidoreductase (RHACOAR60): 3-oxohexanoyl-CoA + NADPH <=> NADP(+) + (R)-Hydroxyhexanoyl-CoA [cytoplasm]. Genes: PP_1914
- 3R 3 Hydroxyacyl CoANADP oxidoreductase (RHACOAR80): 3-oxooctanoyl-CoA + NADPH <=> NADP(+) + (R)-Hydroxyoctanoyl-CoA [cytoplasm]. Genes: PP_1914
- 3-hydroxyacyl-CoA dehydrogenase (acetoacetyl-CoA) (HACD1i): (3S)-3-hydroxybutanoyl-CoA + NAD(+) => acetoacetyl-CoA + NADH + H(+) [cytoplasm]. Genes: PP_2136 or PP_2214
- Beta-D-Glucose-6-phosphate NADP+ 1-oxoreductase (G6PBDH): beta-D-glucose 6-phosphate + NADP(+) => 6-phospho-D-glucono-1,5-lactone + NADPH + H(+) [cytoplasm]. Genes: PP_1022
- Isocitrate dehydrogenase (NADP) (ICDHyr): NADP(+) + isocitrate(3-) <=> 2-oxoglutarate + NADPH + CO2 [cytoplasm]. Genes: PP_4012 or PP_4011
- 3-hydroxyacyl-CoA dehydrogenase (3-oxohexadecanoyl-CoA) (HACD7i): (3S)-hydroxyhexadecanoyl-CoA + NAD(+) => 3-oxohexadecanoyl-CoA + NADH + H(+) [cytoplasm]. Genes: PP_2136 or PP_2214
- Glycerol-3-phosphate dehydrogenase (FAD) (G3PD): FAD + sn-glycerol 3-phosphate => FADH2 + 2 H(+) + dihydroxyacetone phosphate [cytoplasm]. Genes: PP_1073
- 3-hydroxyisobutyrate dehydrogenase (HIBDkt): (S)-3-hydroxy-2-methylpropanoate + NAD(+) => (S)-2-methyl-3-oxopropanoate + NADH + H(+) [cytoplasm]. Genes: PP_4666
- D-lactate dehydrogenase (LDH_D): NADH + H(+) + pyruvate <=> NAD(+) + (R)-lactate [cytoplasm]. Genes: PP_1649
- L-Lactate dehydrogenase (ubiquinone) (L_LACD2): ubiquinone-8 + (S)-lactate => ubiquinol-8 + pyruvate [cytoplasm]. Genes: PP_4736
- Malic enzyme (NAD) (ME1): (S)-malate + NAD(+) => NADH + CO2 + pyruvate [cytoplasm]. Genes: PP_5085
- Malate dehydrogenase (MDH): NADH + H(+) + oxaloacetate <=> (S)-malate + NAD(+) [cytoplasm]. Genes: PP_0654
- Malate dehydrogenase (ubiquinone 8 as acceptor) (MDH2): (S)-malate + ubiquinone-8 => ubiquinol-8 + oxaloacetate [cytoplasm]. Genes: PP_0751 or PP_1251 or PP_2925
- Phosphogluconate 2 dehydrogenase (PGLCNDH): 6-phospho-2-dehydro-D-gluconate + NADPH <=> NADP(+) + 6-phospho-D-gluconate [cytoplasm]. Genes: PP_3376
- 3-hydroxyacyl-CoA dehydrogenase (3-oxooctanoyl-CoA) (HACD3i): (3S)-hydroxyoctanoyl-CoA + NAD(+) => 3-oxooctanoyl-CoA + NADH + H(+) [cytoplasm]. Genes: PP_2136 or PP_2214
- 3-hydroxyacyl-CoA dehydrogenase (3-oxodecanoyl-CoA) (HACD4i): (3S)-hydroxydecanoyl-CoA + NAD(+) => 3-oxodecanoyl-CoA + NADH + H(+) [cytoplasm]. Genes: PP_2136 or PP_2214
- 3R 3 Hydroxyacyl CoANADP oxidoreductase (RHACOAR140): 3-oxotetradecanoyl-CoA + NADPH <=> (3R)-hydroxytetradecanoyl-CoA + NADP(+) [cytoplasm]. Genes: PP_1914
- Glucose 6-phosphate dehydrogenase (G6PDH2r): D-glucose 6-phosphate + NADP(+) => 6-phospho-D-glucono-1,5-lactone + NADPH + H(+) [cytoplasm]. Genes: PP_1022
- 5-amino-6-(5-phosphoribosylamino)uracil reductase (APRAUR): 5-amino-6-(5-phospho-D-ribosylamino)uracil + NADPH + H(+) => 5-amino-6-(5-phospho-D-ribitylamino)uracil + NADP(+) [cytoplasm]. Genes: PP_0514
- 3-HYDROXYBUTYRATE-DEHYDROGENASE-RXN (BDH): NADH + H(+) + acetoacetate <=> (R)-3-hydroxybutanoate + NAD(+) [cytoplasm]. Genes: PP_3073
- Benzyl alcohol dehydrogenase (3MBZALDH): NAD(+) + 3-methylbenzyl alcohol => NADH + H(+) + 3-methylbenzaldehyde [cytoplasm]. Genes: pWW0_128
- 3-oxoacyl-[acyl-carrier-protein] reductase (n-C12:1) (3OAR121): NADPH + 3-oxo-cis-dodec-5-enoyl-[acyl-carrier protein] => NADP(+) + (R)-3-hydroxy-cis-dodec-5-enoyl-[acyl-carrier protein] [cytoplasm]. Genes: PP_1914
- 3-oxoacyl-[acyl-carrier-protein] reductase (n-C14:1) (3OAR141): NADPH + 3-oxo-cis-myristol-7-eoyl-[acyl-carrier protein] => NADP(+) + (R)-3-hydroxy-cis-myristol-7-eoyl-[acyl-carrier protein] [cytoplasm]. Genes: PP_1914
- 3-oxoacyl-[acyl-carrier-protein] reductase (n-C16:1) (3OAR161): NADPH + 3-oxo-cis-palm-9-eoyl-[acyl-carrier protein] => NADP(+) + (R)-3-hydroxy-cis-palm-9-eoyl-[acyl-carrier protein] [cytoplasm]. Genes: PP_1914
- 3-oxoacyl-[acyl-carrier-protein] reductase (n-C18:1) (3OAR181): NADPH + 3-oxo-cis-vacc-11-enoyl-[acyl-carrier protein] => NADP(+) + (R)-3-hydroxy-cis-vacc-11-enoyl-[acyl-carrier protein] [cytoplasm]. Genes: PP_1914
- Benzyl alcohol dehydrogenase (4MBZALDH): NAD(+) + 4-methylbenzyl alcohol => NADH + H(+) + 4-methylbenzaldehyde [cytoplasm]. Genes: pWW0_128
- Alcohol dehydrogenase (glycerol) (ALCD19): NADH + D-glyceraldehyde + H(+) <=> NAD(+) + glycerol [cytoplasm]
- Alcohol dehydrogenase reverse rxn acetaldehyde ethanol (ALCD2ir): NADH + H(+) + acetaldehyde => ethanol + NAD(+) [cytoplasm]. Genes: PP_3839
- ALCDkt (ALCDkt): ethanol + pyrroloquinoline quinone => H(+) + acetaldehyde + pyrroloquinoline quinol [cytoplasm]. Genes: PP_2674
- Benzyl alcohol dehydrogenase (BZALDH): NAD(+) + benzyl alcohol => NADH + H(+) + benzaldehyde [cytoplasm]. Genes: pWW0_128
- Choline dehydrogenase (CHOLD): NAD(+) + choline => NADH + H(+) + betaine aldehyde [cytoplasm]. Genes: PP_5064
- 2-dehydropantoate 2-reductase (DPR): NADPH + H(+) + 2-dehydropantoate => NADP(+) + (R)-pantoate [cytoplasm]. Genes: PP_2998 or PP_2325 or PP_1351
- Glycerol-3-phosphate dehydrogenase (NADP) (G3PD2): NADP(+) + sn-glycerol 3-phosphate <=> NADPH + H(+) + dihydroxyacetone phosphate [cytoplasm]. Genes: PP_4169

Group: Oxidoreductases: acting on the CH-OH group of donors (EC 1.1)
